Vitamin B6 metabolism - Mycobacteroides saopaulense
KEGG pathway msao00750
Organism: Mycobacteroides saopaulense (Prokaryotes > Bacteria > Actinomycetota > Mycobacteroides)
Projected from a reference pathway through KEGG orthologs, so not all of it need apply to this organism.
Class: Metabolism > Metabolism of cofactors and vitamins

Reactions:
- 2-Oxo-3-hydroxy-4-phosphobutanoate <=> O-Phospho-4-hydroxy-L-threonine. O-Phospho-4-hydroxy-L-threonine + 2-Oxoglutarate <=> 2-Oxo-3-hydroxy-4-phosphobutanoate + L-Glutamate (R05085, EC 2.6.1.52). Catalysed by phosphoserine aminotransferase: MYCSP_03770.
- Pyridoxine phosphate => Pyridoxal phosphate. Pyridoxine phosphate + Oxygen <=> Hydrogen peroxide + Pyridoxal phosphate (R00278, EC 1.4.3.5). Catalysed by pyridoxamine 5'-phosphate oxidase: MYCSP_03795.
- D-Ribose 5-phosphate + D-Glyceraldehyde 3-phosphate + L-Glutamine => Pyridoxal phosphate. D-Ribose 5-phosphate + D-Glyceraldehyde 3-phosphate + L-Glutamine <=> Pyridoxal phosphate + L-Glutamate + 3 H2O + Orthophosphate (R10089, EC 4.3.3.6). Catalysed by pyridoxal 5'-phosphate synthase pdxS subunit: MYCSP_13015; pyridoxal 5'-phosphate synthase pdxT subunit: MYCSP_13005.
- O-Phospho-4-hydroxy-L-threonine => 4-Hydroxy-L-threonine. O-Phospho-4-hydroxy-L-threonine + H2O <=> 4-Hydroxy-L-threonine + Orthophosphate (R05086, EC 4.2.3.1). Catalysed by threonine synthase: MYCSP_06335.
- Pyridoxine <=> Pyridoxal. Pyridoxine + NADP+ <=> Pyridoxal + NADPH + H+ (R01708, EC 1.1.1.65). Catalysed by pyridoxine 4-dehydrogenase: MYCSP_06995.
- Pyridoxine <=> Pyridoxal. Pyridoxine + Oxygen <=> Pyridoxal + Hydrogen peroxide (R01711, EC 1.4.3.5). Catalysed by pyridoxamine 5'-phosphate oxidase: MYCSP_03795.
- Pyridoxamine phosphate => Pyridoxal phosphate. Pyridoxamine phosphate + H2O + Oxygen <=> Pyridoxal phosphate + Ammonia + Hydrogen peroxide (R00277, EC 1.4.3.5). Catalysed by pyridoxamine 5'-phosphate oxidase: MYCSP_03795.
- Pyridoxamine <=> Pyridoxal. Pyridoxamine + H2O + Oxygen <=> Pyridoxal + Ammonia + Hydrogen peroxide (R01710, EC 1.4.3.5). Catalysed by pyridoxamine 5'-phosphate oxidase: MYCSP_03795.

Modules complete in this genome:
- Pyridoxal phosphate biosynthesis, R5P + glyceraldehyde-3P + glutamine => pyridoxal-P (M00916)
